Glyoxylate and dicarboxylate metabolism in Paracoccus isoporae DSM 22220
Subsystem of EMBL GEMs Paracoccus isoporae DSM 22220, a genome-scale metabolic model of Paracoccus isoporae DSM 22220. It holds 3 reactions and 6 genes.
The model file names no subsystems; reactions are grouped by the subsystem or pathway that their identifiers have in BiGG, VMH, KEGG or MetaCyc, so a group may be only a fragment of its pathway.

- Glycolate + O2 -> Glyoxylate + Hydrogen peroxide in the cytosol. Glycolate oxidase (EC 1.1.3.15), encoded by WP_090521778.1 and WP_090521780.1 and WP_090521782.1.
- Glyoxylate + H2O + NAD+ -> 2 H+ + NADH + Oxalate in the cytosol. Glyoxylate oxidase, encoded by WP_090522599.1 or WP_090525538.1.
- Glycine + H2O + O2 -> Glyoxylate + Hydrogen peroxide + Ammonium in the cytosol. Glycine oxidase (EC 1.4.3.19, 1.4.3.3), encoded by WP_090520577.1.

Genes: WP_090522599.1, WP_090525538.1, WP_090521778.1, WP_090521780.1, WP_090521782.1, WP_090520577.1